EMBL GEMs Psychroflexus salarius DSM 25661: Alternate Carbon Metabolism
Organism: Psychroflexus salarius DSM 25661
49 reactions and 31 genes.
The model file names no subsystems; reactions are grouped by the subsystem or pathway that their identifiers have in BiGG, VMH, KEGG or MetaCyc, so a group may be only a fragment of its pathway.

1. Arabinose-5-phosphate isomerase, EC 5.3.1.13
   D-Ribulose 5-phosphate <=> D-Arabinose 5-phosphate  (cytosol)
   Genes: WP_073193309.1

2. N-acetylmuramate 6-phosphate hydrolase, EC 4.2.1.126
   N-acetylmuramate 6-phosphate + H2O => N-Acetyl-D-glucosamine 6-phosphate + D-Lactate  (cytosol)
   Genes: WP_073191755.1

3. N-acetylglucosamine-6-phosphate deacetylase, EC 3.5.1.25
   N-Acetyl-D-glucosamine 6-phosphate + H2O => Acetate + D-Glucosamine 6-phosphate  (cytosol)

4. N-acetylmannosamine 6-phosphate epimerase, EC 5.1.3.9
   N-Acetyl-D-mannosamine 6-phosphate <=> N-Acetyl-D-glucosamine 6-phosphate  (cytosol)

5. Alcohol dehydrogenase (glycerol), EC 1.1.1.72
   D-Glyceraldehyde + H+ + NADH <=> Glycerol + NAD+  (cytosol)

6. Allantoate amidohydrolase, EC 3.5.3.9
   Allantoate + 2 H+ + 2 H2O => CO2 + 2 Ammonium + (-)-Ureidoglycolate  (cytosol)

7. N-acetyl-D-mannosamine kinase, EC 2.7.1.60
   N-Acetyl-D-mannosamine + ATP => N-Acetyl-D-mannosamine 6-phosphate + ADP + H+  (cytosol)

8. L-fucose isomerase, EC 5.3.1.3
   D Arabinose <=> D-Ribulose  (cytosol)
   Genes: WP_073191834.1

9. D(-)-tartrate dehydratase, EC 4.2.1.81
   D-tartrate => H2O + Oxaloacetate  (cytosol)
   Genes: WP_073191917.1

10. Glycerol-3-phosphate dehydrogenase (NADP), EC 1.1.1.94
   Glycerol 3-phosphate + NADP+ <=> Dihydroxyacetone phosphate + H+ + NADPH  (cytosol)
   Genes: WP_083574488.1

11. Tagatose-bisphosphate aldolase, EC 4.1.2.40
   D-Tagatose 1,6-biphosphate <=> Dihydroxyacetone phosphate + Glyceraldehyde 3-phosphate  (cytosol)

12. Galactitol-1-phosphate dehydrogenase, EC 1.1.1.251, 1.1.1.
   Galactitol 1-phosphate + NAD+ <=> H+ + NADH + D-Tagatose 6-phosphate  (cytosol)

13. Phosphofructokinase, EC 2.7.1.56
   ATP + D-Tagatose 6-phosphate => ADP + H+ + D-Tagatose 1,6-biphosphate  (cytosol)
   Genes: WP_073191237.1

14. Hydroxypyruvate isomerase, EC 5.3.1.22
   Hydroxypyruvate <=> 2-Hydroxy-3-oxopropanoate  (cytosol)

15. Tartronate semialdehyde reductase, EC 1.1.1.60
   2-Hydroxy-3-oxopropanoate + H+ + NADH <=> (R)-Glycerate + NAD+  (cytosol)

16. Hydroxypyruvate reductase (NADH), EC 1.1.1.81
   H+ + Hydroxypyruvate + NADH => (R)-Glycerate + NAD+  (cytosol)
   Genes: WP_073190568.1 or WP_073192463.1 or WP_073193386.1

17. Hydroxypyruvate reductase (NADPH), EC 1.1.1.81
   H+ + Hydroxypyruvate + NADPH => (R)-Glycerate + NADP+  (cytosol)
   Genes: WP_073193386.1

18. Lactaldehyde dehydrogenase, EC 1.2.1.22
   H2O + L-Lactaldehyde + NAD+ => 2 H+ + L-Lactate + NADH  (cytosol)

19. Lacaldehyde reductase (S-propane-1,2-diol forming), EC 1.1.1.77
   H+ + L-Lactaldehyde + NADH <=> (S)-Propane-1,2-diol + NAD+  (cytosol)
   Genes: WP_073191214.1

20. Phenylacetate-CoA ligase, EC 6.2.1.30
   ATP + CoA + Phenylacetic acid => AMP + Phenylacetyl-CoA + Diphosphate  (cytosol)
   Genes: WP_073192547.1

21. Ring 1,2-phenylacetyl-CoA epoxidase (NADPH)
   H+ + NADPH + O2 + Phenylacetyl-CoA => H2O + NADP+ + Ring 1,2-epoxyphenylacetyl-CoA  (cytosol)
   Genes: WP_073192195.1 and WP_073192197.1 and WP_073192199.1 and WP_073192201.1 and WP_073192494.1

22. Ring 1,2-epoxyphenylacetyl-CoA isomerase (oxepin-CoA forming)
   Ring 1,2-epoxyphenylacetyl-CoA <=> 2-oxepin-2(3H)-ylideneacetyl-CoA  (cytosol)
   Genes: WP_073192193.1

23. Oxepin-CoA hydrolase/ 3-oxo-5,6-dehydrosuberyl-CoA semialdehyde dehydrogenase (NADP+)
   2-oxepin-2(3H)-ylideneacetyl-CoA + 2 H2O + NADP+ => 3-oxo-5,6-dehydrosuberyl-CoA + 2 H+ + NADPH  (cytosol)
   Genes: WP_073192186.1

24. 3-oxo-5,6-dehydrosuberyl-CoA thiolase, EC 2.3.1.223
   3-oxo-5,6-dehydrosuberyl-CoA + CoA => 2,3-dehydroadipyl-CoA + Acetyl-CoA  (cytosol)
   Genes: WP_073192188.1 and WP_073192193.1

25. 2,3-dehydroadipyl-CoA hydratase, EC 4.2.1.17
   2,3-dehydroadipyl-CoA + H2O <=> (3S)-3-Hydroxyadipyl-CoA  (cytosol)

26. 3-hydroxyadipyl-CoA dehydrogenase (NAD+), EC 1.1.1.35
   (3S)-3-Hydroxyadipyl-CoA + NAD+ <=> H+ + NADH + 3-Oxoadipyl-CoA  (cytosol)

27. Phosphoglucomutase, EC 5.4.2.5
   D-Glucose 1-phosphate <=> D-Glucose 6-phosphate  (cytosol)
   Genes: WP_073192019.1

28. Alpha,alpha-trehalose-phosphate synthase (UDP-forming), EC 2.4.1.15
   D-Glucose 6-phosphate + UDPglucose => H+ + Alpha,alpha'-Trehalose 6-phosphate + UDP  (cytosol)

29. Trehalose-phosphatase, EC 3.1.3.12
   H2O + Alpha,alpha'-Trehalose 6-phosphate => Phosphate + Trehalose  (cytosol)

30. Maltose trehalose isomerase, EC 5.4.99.16
   Trehalose <=> Maltose  (cytosol)
   Genes: WP_073191859.1

31. Phosphomannomutase, EC 5.4.2.8
   D-Mannose 1-phosphate <=> D-Mannose 6-phosphate  (cytosol)
   Genes: WP_073190746.1 or WP_073193088.1

32. Mannose-6-phosphate isomerase, EC 5.3.1.8
   D-Mannose 6-phosphate <=> D-Fructose 6-phosphate  (cytosol)
   Genes: WP_073191913.1

33. Phosphopentomutase 2 (deoxyribose), EC 5.4.2.7
   2-Deoxy-D-ribose 1-phosphate <=> 2-Deoxy-D-ribose 5-phosphate  (cytosol)

34. Deoxyribose-phosphate aldolase, EC 4.1.2.4
   2-Deoxy-D-ribose 5-phosphate => Acetaldehyde + Glyceraldehyde 3-phosphate  (cytosol)
   Genes: WP_073191278.1

35. Aldehyde dehydrogenase (acetaldehyde, NAD), EC 1.2.1.5
   Acetaldehyde + H2O + NAD+ => Acetate + 2 H+ + NADH  (cytosol)
   Genes: WP_073191214.1 or WP_073192891.1

36. UDPglucose 4-epimerase, EC 5.1.3.2
   UDPglucose <=> UDPgalactose  (cytosol)
   Genes: WP_073191083.1 or WP_073192909.1

37. 4-methyl-2-oxopentaoate dehydrogenase (ferredoxin)
   4-Methyl-2-oxopentanoate + CoA + Ferredoxin (oxidized form 4:2) <=> CO2 + H+ + Isovaleryl-CoA + Ferredoxin (reduced form 4:2)  (cytosol)

38. 3-methyl-2-oxopentanoate dehydrogenase (ferredoxin)
   (S)-3-Methyl-2-oxopentanoate + CoA + Ferredoxin (oxidized form 4:2) <=> CO2 + H+ + 2-Methylbutanoyl-CoA + Ferredoxin (reduced form 4:2)  (cytosol)

39. 3-oxoacid CoA-transferase (Succinyl-CoA: 3-methylbutanoate)
   Succinyl-CoA + 3-Methylbutanoic acid <=> Succinate + Isovaleryl-CoA  (cytosol)

40. Propanoyl-CoA: succinate CoA-transferase, EC 2.8.3.1
   Propanoyl-CoA + Succinate => Propionate (n-C3:0) + Succinyl-CoA  (cytosol)

41. Acetate-CoA ligase (ADP-forming), EC 6.2.1.13
   ATP + CoA + Propionate (n-C3:0) => ADP + Phosphate + Propanoyl-CoA  (cytosol)
   Genes: WP_073190476.1

42. Methylmalonyl-CoA mutase
   Succinyl-CoA => (S)-Methylmalonyl-CoA  (cytosol)
   Genes: WP_073192938.1

43. Methylmalonyl-CoA decarboxylase, EC 4.1.1.9
   H+ + (S)-Methylmalonyl-CoA => CO2 + Propanoyl-CoA  (cytosol)

44. Methylmalonyl-CoA epimerase, EC 5.1.99.1
   (R)-Methylmalonyl-CoA <=> (S)-Methylmalonyl-CoA  (cytosol)
   Genes: WP_073193256.1

45. Methylmalonyl-CoA mutase, EC 5.4.99.2
   Succinyl-CoA => (R)-Methylmalonyl-CoA  (cytosol)
   Genes: WP_073192938.1

46. Xylose isomerase, EC 5.3.1.5
   D-Xylose <=> D-Xylulose  (cytosol)

47. Xylulokinase, EC 2.7.1.17
   ATP + D-Xylulose => ADP + H+ + D-Xylulose 5-phosphate  (cytosol)

48. Xylose isomerase, EC 5.3.1.5
   D-Glucose <=> D-Fructose  (cytosol)

49. Hexokinase (D-fructose:ATP), EC 2.7.1.4
   ATP + D-Fructose => ADP + D-Fructose 6-phosphate + H+  (cytosol)

Genes: WP_073193309.1, WP_073190476.1, WP_073191755.1, WP_073191214.1, WP_073192891.1, WP_073191834.1, WP_073191278.1, WP_073191917.1, WP_083574488.1, WP_073190568.1, WP_073192463.1, WP_073193386.1, WP_073191913.1, WP_073193256.1, WP_073192938.1, WP_073191859.1, WP_073192186.1, WP_073192188.1, WP_073192193.1, WP_073192195.1, WP_073192197.1, WP_073192199.1, WP_073192201.1, WP_073192494.1, WP_073192547.1, WP_073191237.1, WP_073192019.1, WP_073190746.1, WP_073193088.1, WP_073191083.1, WP_073192909.1